Organism: Calamus simplicifolius
Source: MapMan bin assignment (PLAZA 5.0)

Anthranilate synthase heterodimer (4):
CALSI_Maker00047735, CALSI_Maker00045375, CALSI_Maker00031873, CALSI_Maker00031875

Anthranilate phosphoribosyltransferase (2):
CALSI_Maker00033091, CALSI_Maker00039646

Phosphoribosyanthranilate isomerase (1):
CALSI_Maker00025976

Indole-3-glycerol phosphate synthase (2):
CALSI_Maker00042541, CALSI_Maker00049798

Synthase heterodimer (6):
CALSI_Maker00023973 CALSI_Maker00023972 CALSI_Maker00023977 CALSI_Maker00010760 CALSI_Maker00042505 CALSI_Maker00044136

MapMan bin: Amino acid metabolism > biosynthesis > shikimate family > tryptophan
Identifier: 4.1.5.3
Parent bin: Amino acid metabolism > biosynthesis > shikimate family
Child terms with annotated genes: Amino acid metabolism > biosynthesis > shikimate family > tryptophan > anthranilate synthase heterodimer (4); Amino acid metabolism > biosynthesis > shikimate family > tryptophan > anthranilate phosphoribosyltransferase (2); Amino acid metabolism > biosynthesis > shikimate family > tryptophan > phosphoribosyanthranilate isomerase (1); Amino acid metabolism > biosynthesis > shikimate family > tryptophan > indole-3-glycerol phosphate synthase (2); Amino acid metabolism > biosynthesis > shikimate family > tryptophan > tryptophan synthase heterodimer (6)
